Brucella abortus 40670
======================

Carbohydrate-active enzymes of this genome, by CAZy family (locus or protein name [GenBank protein]).
Taxonomy ID: 235
Lineage: cellular organisms; Bacteria; Pseudomonadati; Pseudomonadota; Alphaproteobacteria; Hyphomicrobiales; Brucellaceae; Brucella/Ochrobactrum group; Brucella; Brucella melitensis group
Glycoside Hydrolases (GH) in 18 proteins; GlycosylTransferases (GT) in 24 proteins; Carbohydrate Esterases (CE) in 3 proteins; Carbohydrate-Binding Modules (CBM) in 2 proteins

GH3
  NBW08_08625 (NagZ) [URR56271.1]
GH23
  NBW08_02180 [URR57155.1]
  NBW08_05960 [URR55802.1]
  NBW08_09725 [URR57868.1]
GH25
  NBW08_05940 [URR55799.1]
  NBW08_15730 [URR58160.1]
GH26
  NBW08_15455 [URR58111.1]
GH73
  NBW08_00175 [URR56803.1]
GH102
  NBW08_03025 [URR57310.1]
GH103
  NBW08_04195 [URR57523.1]
  NBW08_02350 [URR57185.1]
  NBW08_12525 [URR58558.1]
  NBW08_05935 [URR55798.1]
GH108
  NBW08_08735 [URR56291.1]
  NBW08_08120 [URR56191.1]
GHnc
  NBW08_07060 [URR55999.1]
  NBW08_11890 [URR58443.1]
  NBW08_12520 [URR58557.1]
GT2
  NBW08_12685 [URR58587.1]
  NBW08_12820 [URR58613.1]
  NBW08_08360 [URR56222.1]
  NBW08_11380 [URR56751.1]
  NBW08_15470 [URR58114.1]
GT4
  NBW08_10235 [URR56558.1]
  NBW08_10290 [URR57876.1]
  NBW08_05670 [URR57776.1]
  NBW08_09080 (fragment) [URR56353.1]
  NBW08_08130 [URR56193.1]
GT19
  NBW08_07310 (LpxB) [URR56047.1]
GT25
  NBW08_11260 [URR56730.1]
  NBW08_05215 [URR57695.1]
GT25+GT121
  NBW08_09865 [URR57871.1]
GT28
  NBW08_06015 (MurG) [URR55812.1]
GT30
  NBW08_13190 (WaaA) [URR58677.1]
GT32
  NBW08_07480 (fragment) [URR56081.1]
GT51
  NBW08_04420 (MtgA) [URR57562.1]
  NBW08_08450 [URR56239.1]
  NBW08_10025 [URR56520.1]
GT119
  NBW08_06010 (FtsW) [URR55811.1]
GTnc
  NBW08_08135 [URR56194.1]
  NBW08_10945 (fragment) [URR56674.1]
CE4
  NBW08_11140 (PuuE) [URR56708.1]
CE9
  NBW08_13725 (NagA) [URR58773.1]
CE11
  NBW08_06050 (LpxC) [URR55819.1]
CBM50
  NBW08_08580 [URR56262.1]
  NBW08_10710 [URR56632.1]